Coenzyme metabolism > iron-sulfur cluster assembly machinery > plastidial SUF system > assembly phase
Triticum turgidum, MapMan bin assignment (PLAZA 5.0)

Identifier: 7.11.1.1
Parent bin: Coenzyme metabolism > iron-sulfur cluster assembly machinery > plastidial SUF system
Child terms with annotated genes: Coenzyme metabolism > iron-sulfur cluster assembly machinery > plastidial SUF system > assembly phase > SUF-BCD scaffold complex (5); Coenzyme metabolism > iron-sulfur cluster assembly machinery > plastidial SUF system > assembly phase > SUF-SE sulfur transfer complex (5)

Coenzyme metabolism > iron-sulfur cluster assembly machinery > plastidial SUF system > assembly phase > SUF-BCD scaffold complex (5):
TRITD3Av1G214130, TRITD3Bv1G009170, TRITD3Av1G011440, TRITD4Bv1G106920, TRITD4Av1G069080

Coenzyme metabolism > iron-sulfur cluster assembly machinery > plastidial SUF system > assembly phase > SUF-SE sulfur transfer complex (5):
TRITD5Bv1G106000, TRITD4Av1G153750, TRITD5Bv1G056020, TRITD4Bv1G050160, TRITD5Av1G126650
